Organism: Vaccinium macrocarpon
Source: MapMan bin assignment (PLAZA 5.0)

Genes assigned to this bin (2):
- vmacro16102
- vmacro01054

MapMan bin: Phytohormone action > cytokinin > perception and signal transduction > receptor protein (AHK)
Identifier: 11.4.2.1
Parent bin: Phytohormone action > cytokinin > perception and signal transduction
